Organism: Populus trichocarpa
Source: MapMan bin assignment (PLAZA 5.0)

Clathrin coated (CCV) machinery (78):
- LOC7473178 (AP-3 complex subunit sigma)
- LOC7484665 (AP-4 complex subunit sigma)
- LOC7491377 (protein TPLATE)
- LOC7474927 (AP-2 complex subunit alpha-1)
- LOC7454908 (uncharacterized LOC7454908)
- LOC7455962 (clathrin coat assembly protein AP180)
- LOC18108572 (clathrin light chain 1)
- Potri.004G133100
- LOC7470083 (probable clathrin assembly protein At4g32285)
- LOC7468642 (putative clathrin assembly protein At2g25430)
- Potri.006G253700
- LOC7469358 (auxilin-related protein 1)
- LOC7488013 (clathrin light chain 2)
- LOC7474568 (uncharacterized LOC7474568)
- LOC7474684 (probable clathrin assembly protein At4g32285)
- LOC18100091 (putative clathrin assembly protein At1g03050)
- LOC7485503 (putative clathrin assembly protein At5g57200)
- LOC18096961 (AP-2 complex subunit mu)
- LOC7458139 (AP3-complex subunit beta-A)
- LOC7494357 (clathrin light chain 2)
- LOC18101185 (uncharacterized LOC18101185)
- LOC18100500 (uncharacterized LOC18100500)
- LOC7479681 (AP-2 complex subunit sigma)
- LOC18108411 (dynamin-2A)
- LOC7473216 (AP-1 complex subunit mu-2-like)
- LOC7490499 (putative clathrin assembly protein At5g57200)
- LOC7495483 (auxilin-like protein 1)
- LOC7469171 (auxilin-related protein 2)
- LOC7479734 (auxilin-like protein 1)
- LOC7464913 (AP-1 complex subunit sigma-1)
- LOC7497061 (uncharacterized LOC7497061)
- LOC7458190 (beta-adaptin-like protein B)
- LOC18105018 (J domain-containing protein required for chloroplast accumulation response 1)
- LOC7454966 (AP-1 complex subunit gamma-2)
- LOC112323480 (AP-1 complex subunit sigma-1)
- LOC7494511 (clathrin heavy chain 1)
- LOC18103744 (uncharacterized LOC18103744)
- LOC18098001 (AP-2 complex subunit alpha-1)
- LOC7461819 (AP-4 complex subunit mu)
- LOC18096501 (auxilin-related protein 1)
- LOC7475120 (uncharacterized LOC7475120)
- LOC18098423 (AP-4 complex subunit epsilon)
- LOC7479302 (beta-adaptin-like protein C)
- LOC7458371 (putative clathrin assembly protein At2g25430)
- LOC7470572 (protein MODIFIED TRANSPORT TO THE VACUOLE 1)
- LOC7459770 (putative clathrin assembly protein At2g01600)
- LOC7475934 (AP-5 complex subunit mu)
- LOC7466063 (clathrin light chain 2)
- LOC7493516 (AP-3 complex subunit delta)
- LOC7466447 (auxilin-related protein 2)
- LOC7474422 (clathrin heavy chain 1)
- LOC7454366 (auxilin-like protein 1)
- LOC7457826 (putative clathrin assembly protein At1g25240)
- LOC7495720 (beta-adaptin-like protein A)
- LOC7468838 (AP-1 complex subunit gamma-2)
- LOC18099704 (uncharacterized LOC18099704)
- LOC18096593 (dynamin-2A)
- LOC7490332 (clathrin light chain 2)
- LOC7487811 (clathrin heavy chain 1)
- LOC18098558 (AP-3 complex subunit mu)
- LOC18098358 (dynamin-2A)
- LOC18094182 (AP-2 complex subunit mu)
- LOC18102994 (clathrin light chain 2)
- LOC7471734 (AP-1 complex subunit sigma-1)
- LOC7458287 (clathrin coat assembly protein AP180)
- LOC7454854 (clathrin heavy chain 1)
- LOC18096313 (J domain-containing protein required for chloroplast accumulation response 1)
- LOC7475640 (AP-3 complex subunit delta)
- LOC7454422 (uncharacterized LOC7454422)
- LOC7478887 (AP-3 complex subunit mu)
- LOC18099258 (auxilin-like protein 1)
- LOC18099548 (uncharacterized LOC18099548)
- LOC18107882 (uncharacterized LOC18107882)
- LOC7480465 (uncharacterized calcium-binding protein C800.10c)
- LOC7482894 (putative clathrin assembly protein At2g01600)
- LOC7492384 (AP-1 complex subunit mu-2)
- LOC7460683 (uncharacterized LOC7460683)
- LOC7477670 (AP-2 complex subunit sigma)

Coat protein recruiting (42):
LOC112325621, LOC18094163, LOC18095647, LOC18096976, LOC18097461, LOC18098172, LOC18098508, LOC18100535, LOC18103294, LOC18106269, LOC18107296, LOC18107297, LOC7454035, LOC7454501, LOC7454918, LOC7456644, LOC7458753, LOC7459901, LOC7462363, LOC7463353, LOC7464867, LOC7465227, LOC7475515, LOC7476225, LOC7476402,
LOC7481423, LOC7482092, LOC7485584, LOC7485865, LOC7487566, LOC7488995, LOC7491430, LOC7492062, LOC7492272, LOC7494008, LOC7494400, LOC7495198, LOC7496532, LOC7498230, Potri.005G007400, Potri.009G096900, Potri.013G005600

Vacuolar protein sorting (14):
LOC18099165, LOC18099287, LOC18100417, LOC18104444, LOC18106360, LOC7458770, LOC7465369, LOC7467805, LOC7468091, LOC7475798, LOC7477785, LOC7478654, LOC7478736, LOC7489777

Tethering (170):
LOC112323346, LOC112325190, LOC112328622, LOC127905660, LOC18094463, LOC18094572, LOC18094868, LOC18095485, LOC18095548, LOC18095918, LOC18096738, LOC18096922, LOC18097065, LOC18098198, LOC18098340, LOC18098341, LOC18098700, LOC18098981, LOC18099277, LOC18099860, LOC18099927, LOC18100125, LOC18100252, LOC18100461, LOC18103881,
LOC18104558, LOC18105077, LOC18105986, LOC18106002, LOC18106376, LOC18106848, LOC18107075, LOC18107430, LOC18107620, LOC18108389, LOC18111134, LOC18111135, LOC7453906, LOC7453919, LOC7454359, LOC7454957, LOC7454992, LOC7455043, LOC7455195, LOC7455205, LOC7455362, LOC7455818, LOC7455871, LOC7455999, LOC7456811,
LOC7457187, LOC7457368, LOC7457414, LOC7457605, LOC7457898, LOC7458115, LOC7458268, LOC7458398, LOC7458596, LOC7458625, LOC7459510, LOC7459878, LOC7459917, LOC7460454, LOC7460847, LOC7461558, LOC7461998, LOC7462104, LOC7462243, LOC7462316, LOC7462487, LOC7463449, LOC7463464, LOC7463689, LOC7463818,
LOC7463985, LOC7464034, LOC7464653, LOC7464784, LOC7465129, LOC7465340, LOC7465393, LOC7466743, LOC7466795, LOC7467647, LOC7468375, LOC7468434, LOC7468492, LOC7468551, LOC7468663, LOC7468728, LOC7468752, LOC7468797, LOC7469035, LOC7469119, LOC7469577, LOC7469805, LOC7469943, LOC7469986, LOC7470101,
LOC7470564, LOC7470936, LOC7471430, LOC7471601, LOC7471996, LOC7473001, LOC7473002, LOC7473176, LOC7473199, LOC7474408, LOC7474733, LOC7474820, LOC7475065, LOC7475157, LOC7475414, LOC7476322, LOC7476888, LOC7477074, LOC7477801, LOC7477822, LOC7478402, LOC7478579, LOC7479139, LOC7479847, LOC7479860,
LOC7479861, LOC7479995, LOC7480096, LOC7481716, LOC7483517, LOC7483525, LOC7483994, LOC7484710, LOC7485477, LOC7486068, LOC7486342, LOC7486792, LOC7487339, LOC7487576, LOC7487981, LOC7487989, LOC7488135, LOC7488723, LOC7489179, LOC7489919, LOC7490362, LOC7490502, LOC7491388, LOC7491723, LOC7492003,
LOC7492120, LOC7492739, LOC7494235, LOC7494438, LOC7494608, LOC7495217, LOC7495662, LOC7496438, LOC7496467, LOC7496468, LOC7496507, LOC7498038, Potri.001G457201, Potri.002G074400, Potri.004G176500, Potri.005G030000, Potri.007G079700, Potri.008G194566, Potri.013G092100, Potri.013G092250

Target membrane fusion (87):
LOC7469529 LOC7494099 LOC7462007 LOC7466414 LOC7458095 LOC7485588 LOC7458377 LOC7497352 LOC7493409 LOC18106092 LOC7488622 LOC7488000 LOC7476368 LOC18110906 Potri.010G160350 LOC7467184 LOC7460720 LOC7478298 LOC7460430 LOC7491109 LOC18094700 LOC127905317 LOC7467961 LOC7481781 LOC18100860
LOC7462108 LOC7492914 LOC7467617 LOC7483547 LOC7493202 LOC18094134 LOC7475182 LOC7478916 LOC7479477 LOC112323812 LOC7456793 LOC7479643 LOC7475427 LOC7488763 LOC7495993 LOC7460516 LOC7476254 LOC7471984 LOC7486564 LOC7464278 LOC18098621 LOC7469889 LOC7456087 LOC7469939 LOC7474429
LOC7474449 LOC7492449 LOC18099798 LOC18100396 LOC7485224 LOC7479022 LOC7487127 LOC7470073 LOC7461944 LOC7477060 LOC18103026 Potri.008G069750 LOC7489643 LOC7492424 LOC7477198 LOC7464024 LOC7494340 LOC7496051 LOC18100210 LOC18106091 LOC7475624 LOC18103087 LOC7469857 LOC7492127 LOC18103896
LOC7484384 LOC7468649 LOC7474404 LOC7480581 LOC7498189 Potri.001G149200 LOC18096908 LOC7466079 LOC7461706 LOC7486902 LOC7495480 LOC7476898

MapMan bin: Vesicle trafficking > post-Golgi trafficking
Identifier: 22.3
Parent bin: Vesicle trafficking
Child terms with annotated genes: Vesicle trafficking > post-Golgi trafficking > clathrin coated vesicle (CCV) machinery (78); Vesicle trafficking > post-Golgi trafficking > coat protein recruiting (42); Vesicle trafficking > post-Golgi trafficking > vacuolar protein sorting (14); Vesicle trafficking > post-Golgi trafficking > vesicle tethering (170); Vesicle trafficking > post-Golgi trafficking > target membrane fusion (87)
